TCA cycle (plant)

Organism: Cannabis sativa subsp. indica
Source: Plant Reactome R-CSK-1119533; GO: tricarboxylic acid cycle (GO:0006099)

Inferred computationally, by protein orthology, from the curated rice pathway; names of forms and residue numbers follow that pathway's proteins.

Part of: Generation of precursor metabolites and energy

Steps in order, forming a cycle whose starting point here is arbitrary:

1. oxaloacetate + acetyl-CoA + H2O => citrate + CoA-SH
Equation: OA + Ac-CoA + H2O => CIT + CoA-SH
Compartment: mitochondrial matrix
Catalyst: PK00060.1, obsolete citrate (Si)-synthase activity (EC 2.3.3.1)
Where:
  OA = oxaloacetate(2-)
  Ac-CoA = acetyl-CoA(4-)
  CIT = citrate(3-)
  CoA-SH = coenzyme A(4-)
Follows, from another pathway: pyruvate + CoA-SH + NAD+ => acetyl-CoA + CO2 + NADH + H+ (in Mitochondrial pyruvate metabolism)
Next: step 2

2. citrate <=> isocitrate
Equation: CIT => ISCIT
Compartment: mitochondrial matrix
Catalyst: Homologues of aconitate hydratase 1 (LOC_OS08G09200.1), aconitate hydratase activity (EC 4.2.1.3)
Where:
  ISCIT = D-threo-isocitrate(3-)
  Homologues of aconitate hydratase 1 (LOC_OS08G09200.1) = any of PK06549.1, PK28678.1
Next: step 3

3. isocitrate + NAD+ => 2-oxoglutarate + CO2 + NADH + H+
Equation: ISCIT + NAD+ => 2OG + CO2 + NADH + H+
Compartment: mitochondrial matrix
Catalyst: IDH (NAD) complex, isocitrate dehydrogenase (NAD+) activity (EC 1.1.1.41)
Where:
  2OG = 2-oxoglutarate(2-)
  IDH (NAD) complex = complex of PK06457.1, PK13601.1
Next: step 4

4. 2-oxoglutarate + coA-SH + NAD+ => succinyl-CoA + CO2 + NADH + H+
Equation: 2OG + CoA-SH + NAD+ => SUCC-CoA + CO2 + NADH + H+
Compartment: mitochondrial matrix
Catalyst: OGDH complex, obsolete oxoglutarate dehydrogenase (NAD+) activity (EC 1.2.1.105)
Where:
  SUCC-CoA = succinyl-CoA(5-)
  OGDH complex = complex of PK15360.1, PK05486.1, LPDE3
  LPDE3 = any of Homologues of LPDE3-1 (LOC_OS01G22520.1), Homologues of LPDE3-2 (LOC_OS05G06750.1)
  Homologues of LPDE3-1 (LOC_OS01G22520.1) = any of LPDE3-1 (LOC_OS01G22520.1) (PK04921.1), LPDE3-1 (LOC_OS01G22520.1) (PK09570.1)
  Homologues of LPDE3-2 (LOC_OS05G06750.1) = any of LPDE3-2 (LOC_OS05G06750.1) (PK04921.1), LPDE3-2 (LOC_OS05G06750.1) (PK09570.1)
Next: step 5

5. succinyl-CoA + ADP + orthophosphate => succinate + ATP + CoA-SH
Equation: SUCC-CoA + ADP + Pi => SUCCA + ATP + CoA-SH
Compartment: mitochondrial matrix
Catalyst: SCS dimer, succinate-CoA ligase (ADP-forming) activity (EC 6.2.1.5)
Where:
  SUCCA = succinate(2-)
  SCS dimer = complex of PK25392.1, PK23303.1
Next: step 6

6. succinate + ubiquinone => fumarate + ubiquinol
Equation: SUCCA [mitochondrial matrix] + CoQ [mitochondrial inner membrane] => FUMA [mitochondrial matrix] + QH2 [mitochondrial inner membrane]
Catalyst: SDH complex [mitochondrial inner membrane], succinate dehydrogenase (quinone) activity (EC 1.3.5.1)
Where:
  CoQ = coenzyme Q10
  FUMA = fumarate(2-)
  QH2 = ubiquinol
  SDH complex = complex of Homologues of SDH1 (LOC_OS07G04240.1), PK13968.1, Ghost homologue of SDH3 subunits, Ghost homologue of SDH4 (LOC_Os01g70980)
  Homologues of SDH1 (LOC_OS07G04240.1) = any of PK03603.1, PK09465.1
Next: step 7

7. fumarate + H2O <=> malate
Equation: FUMA + H2O => MAL
Compartment: mitochondrial matrix
Catalyst: PK12538.1, fumarate hydratase activity (EC 4.2.1.2)
Where:
  MAL = (S)-malate(2-)
Next: step 8, step 9

8. malate + NAD+ <=> oxaloacetate + NADH + H+
Equation: MAL + NAD+ => OA + NADH + H+
Compartment: mitochondrial matrix
Catalyst: PK03151.1, L-malate dehydrogenase (NAD+) activity (EC 1.1.1.37)
Next: step 1

9. MAL [mitochondrial matrix]->PYR [mitochondrial matrix]
Equation: MAL + NAD+ => PYR + NADH + H+ + CO2
Compartment: mitochondrial matrix
Catalyst: PK23901.1, malate dehydrogenase (decarboxylating) (NAD+) activity (EC 1.1.1.39)
Where:
  PYR = pyruvate

Genes (17): PK00060.1, PK03151.1, PK03603.1, PK04921.1, PK05486.1, PK06457.1, PK06549.1, PK09465.1, PK09570.1, PK12538.1, PK13601.1, PK13968.1, PK15360.1, PK23303.1, PK23901.1, PK25392.1, PK28678.1